Leptospira interrogans R16
==========================

Carbohydrate-active enzymes of this genome, by CAZy family (locus or protein name [GenBank protein]).
Taxonomy ID: 173
Lineage: cellular organisms; Bacteria; Pseudomonadati; Spirochaetota; Leptospiria; Leptospirales; Leptospiraceae; Leptospira
Glycoside Hydrolases (GH) in 15 proteins; GlycosylTransferases (GT) in 49 proteins; Carbohydrate Esterases (CE) in 1 proteins; Carbohydrate-Binding Modules (CBM) in 6 proteins

GH3
  GS518_07045 [QHH42629.1]
GH5
  GS518_18650 [QHH44947.1]
GH13
  GS518_11380 [QHH43420.1]
GH18
  GS518_15255 [QHH44119.1]
  GS518_08545 [QHH42902.1]
GH23
  GS518_18355 [QHH44896.1]
  GS518_14160 [QHH43922.1]
GH25
  GS518_05370 [QHH42326.1]
GH31
  GS518_05610 [QHH42374.1]
GH36
  GS518_05720 [QHH42396.1]
GH42
  GS518_00150 [QHH41404.1]
GH102
  GS518_15945 [QHH44243.1]
GH171
  GS518_09355 [QHH43054.1]
  GS518_15200 [QHH44110.1]
GHnc
  GS518_17180 [QHH44470.1]
GT2
  GS518_10810 [QHH43316.1]
  GS518_10545 [QHH43265.1]
  GS518_14810 [QHH44039.1]
  GS518_09575 [QHH43093.1]
  GS518_10510 [QHH43258.1]
  GS518_05140 [QHH42285.1]
  GS518_10540 [QHH43264.1]
  GS518_10515 [QHH43259.1]
  GS518_06500 [QHH42531.1]
  GS518_09495 [QHH43077.1]
  GS518_10550 [QHH43266.1]
  GS518_10655 [QHH43286.1]
  GS518_05495 [QHH42351.1]
  GS518_02290 [QHH41784.1]
  GS518_10505 [QHH43257.1]
  GS518_09080 [QHH43003.1]
  GS518_14885 [QHH44051.1]
GT4
  GS518_10620 [QHH43280.1]
  GS518_17070 [QHH44450.1]
  GS518_03000 [QHH41910.1]
  GS518_18805 [QHH44977.1]
  GS518_03165 [QHH41939.1]
  GS518_01025 [QHH41562.1]
  GS518_01020 [QHH41561.1]
  GS518_10595 [QHH43275.1]
  GS518_08705 [QHH42930.1]
  GS518_01015 [QHH41560.1]
  GS518_08100 [QHH42819.1]
GT9
  GS518_08700 [QHH42929.1]
  GS518_06575 [QHH42544.1]
GT19
  GS518_12885 (LpxB) [QHH43691.1]
GT26
  GS518_09510 [QHH43080.1]
GT28
  GS518_09265 [QHH43038.1]
GT30
  GS518_11330 [QHH43410.1]
GT51
  GS518_12335 [QHH43588.1]
  GS518_13235 [QHH43750.1]
  GS518_16070 [QHH44267.1]
  GS518_08635 (PbpC) [QHH44640.1]
  GS518_02745 [QHH41865.1]
  GS518_13095 [QHH43725.1]
GT89
  GS518_17870 [QHH44805.1]
  GS518_09555 [QHH43089.1]
GT119
  GS518_06340 (RodA) [QHH42502.1]
  GS518_09270 [QHH43039.1]
GT121
  GS518_08710 [QHH42931.1]
  GS518_09085 [QHH43004.1]
GTnc
  GS518_18810 [QHH44978.1]
  GS518_10575 [QHH43271.1]
  GS518_10565 [QHH43269.1]
CE11
  GS518_08130 [QHH42825.1]
CBM50
  GS518_16885 [QHH44413.1]
  GS518_01360 [QHH41617.1]
  GS518_07805 [QHH44630.1]
  GS518_05035 [QHH42265.1]
CBM50+CBM50
  GS518_13105 [QHH43727.1]
CBMnc
  GS518_09870 [QHH43148.1]